Organism: Oceanisphaera psychrotolerans. Proteins placed by automatic annotation (unreviewed entries).

Sub-pathway: CoA from (R)-pantothenate
Step 1 of 5: pantothenate kinase (EC 2.7.1.33). Genes: coaA (BFR47_15475, A0A1J4QFN3)
  (R)-pantothenate + ATP = (R)-4'-phosphopantothenate + ADP + H(+) [RHEA:16373]
Step 3 of 5: phosphopantothenoylcysteine decarboxylase (EC 4.1.1.36); phosphopantothenate--cysteine ligase (CTP) (EC 6.3.2.5). Genes: coaBC (BFR47_12205, A0A1J4QGQ5)
  N-[(R)-4-phosphopantothenoyl]-L-cysteine + H(+) = (R)-4'-phosphopantetheine + CO2 [RHEA:16793]
  (R)-4'-phosphopantothenate + L-cysteine + CTP = N-[(R)-4-phosphopantothenoyl]-L-cysteine + CMP + diphosphate + H(+) [RHEA:19397]
Step 4 of 5: pantetheine-phosphate adenylyltransferase (EC 2.7.7.3). Genes: coaD (BFR47_12180, A0A1J4QF06)
  (R)-4'-phosphopantetheine + ATP + H(+) = 3'-dephospho-CoA + diphosphate [RHEA:19801]
Step 5 of 5: dephospho-CoA kinase (EC 2.7.1.24). Genes: coaE (BFR47_01595, A0A1J4QHG2)
  3'-dephospho-CoA + ATP = ADP + CoA + H(+) [RHEA:18245]

Pathway: coenzyme A biosynthesis (cofactor biosynthesis) in Oceanisphaera psychrotolerans.
